Photosystem I in Halothece sp. PCC 7418

Genome GCF_000317635.1 (Cyanobacteriota); 16 of 17 orthologous groups present.

- PsaA, Photosystem I reaction center subunit A1, PsaA (COG5701): PCC7418_RS01470 (WP_015224404.1, 750 aa)
- PsaB, Photosystem I reaction center subunit A2, PsaB (COG5702): PCC7418_RS01465 (WP_015224403.1, 738 aa)
- PsaD, Photosystem I reaction center subunit II, PsaD (COG5704): PCC7418_RS00175 (WP_015224168.1, 142 aa)
- PsaE, Photosystem I reaction center subunit IV, PsaE (COG5705): PCC7418_RS02065 (WP_015224518.1, 77 aa)
- PsaF, Photosystem I reaction center subunit III, PsaF (COG5706): PCC7418_RS05710 (WP_015225227.1, 167 aa)
- PsaI, Photosystem I reaction center subunit VIII, PsaI (COG5707): PCC7418_RS03395 (WP_015224773.1, 38 aa)
- PsaJ, Photosystem I reaction center subunit IX, PsaJ (COG5708): PCC7418_RS05705 (WP_015225226.1, 42 aa)
- PsaK, Photosystem I reaction center subunit X, PsaK (COG5709): PCC7418_RS07560 (WP_150107132.1, 90 aa)
- PsaL, Photosystem I reaction center subunit XI, PsaL (COG5710): PCC7418_RS03390 (WP_015224772.1, 168 aa)
- PsaM, Photosystem I reaction center subunit XII, PsaM (COG5711): PCC7418_RS18235 (WP_015227663.1, 31 aa)
- Ycf4, Photosystem I assembly protein Ycf4 (COG5712): PCC7418_RS11770 (WP_015226411.1, 188 aa)
- Ycf3, Photosystem I assembly protein Ycf3, contains TPR repeats (COG5713): PCC7418_RS10590 (WP_015226174.1, 173 aa), PCC7418_RS12155 (WP_015226486.1, 376 aa), PCC7418_RS18765 (WP_015227761.1, 388 aa)
- Ycf37, Photosystem I assembly protein Ycf37, contains TPR repeats (COG5714): PCC7418_RS12965 (WP_015226641.1, 184 aa)
- Ycf33, Photosystem I auxiliary component Ycf33, involved in cyclic electron transport (COG5715): PCC7418_RS13595 (WP_015226762.1, 67 aa)
- LHCA5, Photosystem I light harvesting complex protein, LHCA5/LHCA6/HLI5/Ycf17 family (COG5743): PCC7418_RS06680 (WP_015225419.1, 387 aa), PCC7418_RS13565 (WP_015226756.1, 68 aa), PCC7418_RS14145 (WP_015226867.1, 65 aa), PCC7418_RS18290 (WP_150107181.1, 50 aa), PCC7418_RS20580 (WP_015226381.1, 54 aa)
- PsaX, Photosystem I protein PsaX (COG5745): PCC7418_RS18395 (WP_015227692.1, 46 aa)
Not found in this genome: PsaC (COG5703)
